Pathway: Biosynthesis of various siderophores - Streptomyces griseus
KEGG pathway sgr00975
Organism: Streptomyces griseus (Prokaryotes > Bacteria > Actinomycetota > Streptomyces)
The steps and any description are KEGG's general ones. This genome's genes are matched to them by orthology.
Class: Metabolism > Biosynthesis of other secondary metabolites

## Deferoxamine biosynthesis, lysine => deferoxamine E/B (module M01053, complete in this genome)
Step 1: L-Lysine => Cadaverine. L-Lysine <=> Cadaverine + CO2 (R00462, EC 4.1.1.18). Catalysed by lysine decarboxylase: SGR_4750.
Step 2: Cadaverine => N-Hydroxycadaverine. Cadaverine + FADH2 + Oxygen <=> N-Hydroxycadaverine + FAD + H2O (R13598, EC 1.14.13.-). Catalysed by putrescine/cadaverine/1,3-diaminopropane N-hydroxylase: SGR_1210, alcA (SGR_4749), SGR_5513.
Step 3: N-Hydroxycadaverine => N1-Hydroxy-N1-succinylcadaverine. N-Hydroxycadaverine + Succinyl-CoA <=> N1-Hydroxy-N1-succinylcadaverine + CoA (R13599, EC 2.3.1.-). Catalysed by hydroxycadaverine acyltransferase: alcB (SGR_4748).
Step 4: N1-Hydroxy-N1-succinylcadaverine => Desferrioxamine G1. 3 N1-Hydroxy-N1-succinylcadaverine + ATP <=> Desferrioxamine G1 + Diphosphate + AMP + H2O (R13601, EC 6.3.2.-). Catalysed by desferrioxamine E synthetase: alcC (SGR_4747).
Step 5: Desferrioxamine G1 => Desferrioxamine E. Desferrioxamine G1 + ATP <=> Desferrioxamine E + Diphosphate + AMP (R13602, EC 2.3.1.-). Catalysed by desferrioxamine E synthetase: alcC.
Step 6: From the product of step 2: N-Hydroxycadaverine => N-Hydroxy-N-acetylcadaverine. N-Hydroxycadaverine + Acetyl-CoA <=> N-Hydroxy-N-acetylcadaverine + CoA (R13600). Catalysed by hydroxycadaverine acyltransferase: alcB.
Step 7: N-Hydroxy-N-acetylcadaverine + N1-Hydroxy-N1-succinylcadaverine => Deferoxamine. Reaction R13603. No gene is listed for this step.

## Further reactions
  O-Phospho-L-serine => N-[(2S)-2-Amino-2-carboxyethyl]-L-glutamate. O-Phospho-L-serine + L-Glutamate <=> N-[(2S)-2-Amino-2-carboxyethyl]-L-glutamate + Orthophosphate (R11705, EC 2.5.1.140). Catalysed by N-(2-amino-2-carboxyethyl)-L-glutamate synthase: SGR_2592, SGR_3242.
  Links L-Aspartate 4-semialdehyde and L-2,4-Diaminobutanoate. L-Glutamate + L-Aspartate 4-semialdehyde <=> 2-Oxoglutarate + L-2,4-Diaminobutanoate (R06977, EC 2.6.1.76). Catalysed by diaminobutyrate-2-oxoglutarate transaminase: SGR_1722, ectB (SGR_5634).
  Links L-2,4-Diaminobutanoate and 1,3-Diaminopropane. L-2,4-Diaminobutanoate <=> 1,3-Diaminopropane + CO2 (R07650, EC 4.1.1.86). Catalysed by L-2,4-diaminobutyrate decarboxylase: SGR_1211, SGR_5512.

## Modules complete in this genome
  Deferoxamine biosynthesis, lysine => deferoxamine E/B (M01053)
